RNA processing > RNA 5'-end capping > CBP80-CBP20 mRNA Cap-Binding complex (CBC)
Elaeis guineensis, MapMan bin assignment (PLAZA 5.0)

Identifier: 16.1.3
Parent bin: RNA processing > RNA 5'-end capping
Child terms with annotated genes: RNA processing > RNA 5'-end capping > CBP80-CBP20 mRNA Cap-Binding complex (CBC) > component CBP80 (1); RNA processing > RNA 5'-end capping > CBP80-CBP20 mRNA Cap-Binding complex (CBC) > component CBP20 (1)

RNA processing > RNA 5'-end capping > CBP80-CBP20 mRNA Cap-Binding complex (CBC) > component CBP80 (1):
p5.00_sc00021_p0048

RNA processing > RNA 5'-end capping > CBP80-CBP20 mRNA Cap-Binding complex (CBC) > component CBP20 (1):
- p5.00_sc00213_p0048
